One subsystem of AGORA2 Bacteroides uniformis ERR1022360, a genome-scale metabolic model of Bacteroides uniformis ERR1022360, version 2.01: 30 reactions and 13 genes.

1. 3-deoxy-D-manno-octulosonic-acid 8-phosphate synthease, reversible, EC 2.5.1.55
   D-Arabinose 5-phosphate + H2O + Phosphoenolpyruvate ⇌ 3-Deoxy-D-manno-octulosonate 8-phosphate + phosphate  (cytosol)
   Genes: ERR1022360.contigs.RAST.CDS.2945
   MetaNetX MNXR3176

2. 3-deoxy-manno-octulosonate-8-phosphatase, EC 3.1.3.45
   H2O + 3-Deoxy-D-manno-octulosonate 8-phosphate → 3-Deoxy-D-manno-2-octulosonate + phosphate  (cytosol)
   Genes: ERR1022360.contigs.RAST.CDS.659
   MetaNetX MNXR3175

3. 3-deoxy-manno-octulosonate cytidylyltransferase, EC 2.7.7.38
   CTP + 3-Deoxy-D-manno-2-octulosonate → CMP-3-deoxy-D-manno-octulosonate + Diphosphate  (cytosol)
   Genes: ERR1022360.contigs.RAST.CDS.3289
   MetaNetX MNXR69298

4. 3-deoxy-D-manno-octulosonic acid transferase, EC 2.4.99.13
   CMP-3-deoxy-D-manno-octulosonate + KDO-lipid IV(A) ⇌ CMP + H+ + KDO(2)-lipid IV(A)  (cytosol)
   Genes: ERR1022360.contigs.RAST.CDS.2391
   MetaNetX MNXR3620

5. Endotoxin Synthesis (lauroyl transferase), EC 2.3.1.-
   Dodecanoyl-ACP (n-C12:0ACP) + KDO(2)-lipid IV(A) → acyl carrier protein + KDO(2)-lipid IV(A) with laurate  (cytosol)
   Genes: ERR1022360.contigs.RAST.CDS.365
   MetaNetX MNXR37169

6. Endotoxin Synthesis (myristoyl transferase), EC 2.3.1.-
   KDO(2)-lipid IV(A) with laurate + Myristoyl-ACP (n-C14:0ACP) → acyl carrier protein + KDO(2)-lipid (A)  (cytosol)
   MetaNetX MNXR26675

7. heptosyltransferase I (LPS core synthesis), EC 2.4.1.-
   ADP-L-glycero-D-manno-heptose + KDO(2)-lipid (A) → ADP + H+ + heptosyl-kdo2-lipidA  (cytosol)
   MetaNetX MNXR2941

8. heptosyltransferase II (LPS core synthesis), EC 2.4.1.-
   ADP-L-glycero-D-manno-heptose + heptosyl-kdo2-lipidA → ADP + H+ + heptosyl-heptosyl-kdo2-lipidA  (cytosol)
   Genes: ERR1022360.contigs.RAST.CDS.552
   MetaNetX MNXR2942

9. LPS heptose kinase I (LPS core synthesis), EC 2.7.1.166
   ATP + heptosyl-heptosyl-kdo2-lipidA → ADP + H+ + phospho-heptosyl-heptosyl-kdo2-lipidA  (cytosol)
   MetaNetX MNXR69227

10. heptosyltransferase III (LPS core synthesis), EC 2.4.1.-
   ADP-L-glycero-D-manno-heptose + phospho-heptosyl-heptosyl-kdo2-lipidA → ADP + H+ + heptosyl-phospho-heptosyl-heptosyl-kdo2-lipidA  (cytosol)
   MetaNetX MNXR83108

11. LPS heptose kinase II (LPS core synthesis), EC 2.7.1.167
   ATP + heptosyl-phospho-heptosyl-heptosyl-kdo2-lipidA → ADP + H+ + phospho-heptosyl-phospho-heptosyl-heptosyl-kdo2-lipidA  (cytosol)
   MetaNetX MNXR69228

12. 3-deoxy-D-manno-octulosonic acid transferase III (LPS core biosynthesis), EC 2.4.99.12
   CMP-3-deoxy-D-manno-octulosonate + phospho-heptosyl-phospho-heptosyl-heptosyl-kdo2-lipidA → CMP + H+ + kdo-phospho-heptosyl-phospho-heptosyl-heptosyl-kdo2-lipidA  (cytosol)
   MetaNetX MNXR69478

13. rhamnosyltransferase I (LPS core biosynthesis), EC 2.4.1.-
   dTDP-L-rhamnose + kdo-phospho-heptosyl-phospho-heptosyl-heptosyl-kdo2-lipidA → dTDP + H+ + inner core oligosaccharide lipid A (E coli)  (cytosol)
   MetaNetX MNXR94267

14. glucosyltransferase I (LPS core synthesis), EC 2.4.1.-
   inner core oligosaccharide lipid A (E coli) + UDPglucose → glucosyl-inner core oligosaccharide lipid A + H+ + UDP  (cytosol)
   MetaNetX MNXR94192

15. galactosyltransferase I (LPS core synthesis), EC 2.4.1.-
   glucosyl-inner core oligosaccharide lipid A + UDPglucose → galactosyl-glucosyl-inner core oligosaccharide lipid A + H+ + UDP  (cytosol)
   MetaNetX MNXR69104

16. glucosyltransferase II (LPS core synthesis), EC 2.4.1.-
   galactosyl-glucosyl-inner core oligosaccharide lipid A + UDPglucose → glucosyl-galactosyl-glucosyl-inner core oligosaccharide lipid A + H+ + UDP  (cytosol)
   MetaNetX MNXR69158

17. glucosyltransferase III (LPS core synthesis), EC 2.4.1.-
   glucosyl-galactosyl-glucosyl-inner core oligosaccharide lipid A + UDPglucose → glucosyl-glucosyl-galactosyl-glucosyl-inner core oligosaccharide lipid A + H+ + UDP  (cytosol)
   MetaNetX MNXR69159

18. heptosyltransferase IV (LPS core synthesis), EC 2.4.1.56
   ADP-L-glycero-D-manno-heptose + glucosyl-glucosyl-galactosyl-glucosyl-inner core oligosaccharide lipid A → ADP + core oligosaccharide lipid A + H+  (cytosol)
   MetaNetX MNXR83109

19. 3-deoxy-D-manno-octulosonic acid transferase, EC 2.4.99.12
   CMP-3-deoxy-D-manno-octulosonate + 2,3,23-Tetrakis(beta-hydroxymyristoyl)-D-glucosaminyl-1,6-beta-D-glucosamine 1,4-bisphosphate → CMP + H+ + KDO-lipid IV(A)  (cytosol)
   Genes: ERR1022360.contigs.RAST.CDS.2391
   MetaNetX MNXR3619

20. sedoheptulose 7-phosphate isomerase (reversible), EC 5.3.1.-
   Sedoheptulose 7-phosphate ⇌ D-Glycero-D-manno-heptose 7-phosphate  (cytosol)
   MetaNetX MNXR19002

21. D-glycero-D-manno-heptose 7-phosphate kinase, EC 2.7.1.167, 2.7.7.70
   ATP + D-Glycero-D-manno-heptose 7-phosphate → ADP + D-Glycero-D-manno-heptose 1,7-bisphosphate + H+  (cytosol)
   MetaNetX MNXR58824

22. D-glycero-D-manno-heptose 1,7-bisphosphate phosphatase, EC 3.1.3.82, 3.1.3.83
   D-Glycero-D-manno-heptose 1,7-bisphosphate + H2O → D-Glycero-D-manno-heptose 1-phosphate + phosphate  (cytosol)
   Genes: ERR1022360.contigs.RAST.CDS.554
   MetaNetX MNXR2786

23. D-glycero-D-manno-hepose 1-phosphate adenyltransferase, EC 2.7.1.167, 2.7.7.70
   ATP + D-Glycero-D-manno-heptose 1-phosphate + H+ → ADP-D-glycero-D-manno-heptose + Diphosphate  (cytosol)
   MetaNetX MNXR74523

24. ADP-D-glycero-D-manno-heptose epimerase, EC 5.1.3.20
   ADP-D-glycero-D-manno-heptose → ADP-L-glycero-D-manno-heptose  (cytosol)
   MetaNetX MNXR74422

25. dTDP-4-dehydrorhamnose reductase, reversible, EC 1.1.1.133
   dTDP-4-dehydro-6-deoxy-L-mannose(2-) + H+ + NADPH ⇌ dTDP-L-rhamnose + NADP+  (cytosol)
   Genes: ERR1022360.contigs.RAST.CDS.3304 or ERR1022360.contigs.RAST.CDS.577
   MetaNetX MNXR69950

26. UDP-3-O-acetylglucosamine deacetylase, EC 3.5.1.108
   H2O + UDP-3-O-(3-hydroxytetradecanoyl)-N-acetylglucosamine → Acetate + UDP-3-O-(3-hydroxytetradecanoyl)-D-glucosamine  (cytosol)
   MetaNetX MNXR56025

27. UDP-3-O-(3-hydroxymyristoyl)glucosamine acyltransferase, EC 2.3.1.191
   (R)-3-Hydroxytetradecanoyl-[acyl-carrier protein] + UDP-3-O-(3-hydroxytetradecanoyl)-D-glucosamine → acyl carrier protein + H+ + UDP-2,3-bis(3-hydroxytetradecanoyl)glucosamine  (cytosol)
   Genes: ERR1022360.contigs.RAST.CDS.1776
   MetaNetX MNXR38093

28. Lipid A disaccaride synthase, EC 2.4.1.182
   2,3-Bis(3-hydroxytetradecanoyl)-beta-D-glucosaminyl 1-phosphate + UDP-2,3-bis(3-hydroxytetradecanoyl)glucosamine → H+ + Lipid A Disaccharide + UDP  (cytosol)
   Genes: ERR1022360.contigs.RAST.CDS.2160
   MetaNetX MNXR55674

29. Tetraacyldisaccharide 4kinase, EC 2.7.1.130
   ATP + Lipid A Disaccharide → ADP + H+ + 2,3,23-Tetrakis(beta-hydroxymyristoyl)-D-glucosaminyl-1,6-beta-D-glucosamine 1,4-bisphosphate  (cytosol)
   Genes: ERR1022360.contigs.RAST.CDS.2957
   MetaNetX MNXR5010

30. UDP-sugar hydrolase, EC 3.6.1.45
   H2O + UDP-2,3-bis(3-hydroxytetradecanoyl)glucosamine → 2 H+ + 2,3-Bis(3-hydroxytetradecanoyl)-beta-D-glucosaminyl 1-phosphate + UMP  (cytosol)
   Genes: ERR1022360.contigs.RAST.CDS.3619
   MetaNetX MNXR5314

Genes: ERR1022360.contigs.RAST.CDS.2391, ERR1022360.contigs.RAST.CDS.365, ERR1022360.contigs.RAST.CDS.554, ERR1022360.contigs.RAST.CDS.552, ERR1022360.contigs.RAST.CDS.3289, ERR1022360.contigs.RAST.CDS.659, ERR1022360.contigs.RAST.CDS.2945, ERR1022360.contigs.RAST.CDS.2160, ERR1022360.contigs.RAST.CDS.3304, ERR1022360.contigs.RAST.CDS.577, ERR1022360.contigs.RAST.CDS.2957, ERR1022360.contigs.RAST.CDS.1776, ERR1022360.contigs.RAST.CDS.3619

Subsystem: Lipopolysaccharide biosynthesis